Molybdopterin biosynthesis in Nocardiopsis aegyptia

Class: Cofactor biosynthesis. Proteins placed by automatic annotation (unreviewed entries).

Member: molybdopterin molybdotransferase (EC 2.10.1.1). Genes: HNR10_003983 (A0A7Z0EQM6), HNR10_004900 (A0A7Z0ERM9), HNR10_004029 (A0A7Z0ERS4)
  adenylyl-molybdopterin + molybdate = Mo-molybdopterin + AMP + H(+) [RHEA:35047]
Member: cyclic pyranopterin monophosphate synthase (EC 4.6.1.17). Genes: moaC (HNR10_004030, A0A7Z0EPZ4)
  (8S)-3',8-cyclo-7,8-dihydroguanosine 5'-triphosphate = cyclic pyranopterin phosphate + diphosphate [RHEA:49580]
